# Terpenoid backbone biosynthesis - Streptomyces seoulensis
KEGG pathway sseo00900
Organism: Streptomyces seoulensis (Prokaryotes > Bacteria > Actinomycetota > Streptomyces)
The steps and any description are KEGG's general ones. This genome's genes are matched to them by orthology.
Class: Metabolism > Metabolism of terpenoids and polyketides

Terpenoids, also known as isoprenoids, are a large class of natural products consisting of isoprene (C5) units. There are two biosynthetic pathways, the mevalonate pathway and the non-mevalonate pathway or the MEP/DOXP pathway, for the terpenoid building blocks: isopentenyl diphosphate (IPP) and dimethylallyl diphosphate (DMAPP). The action of prenyltransferases then generates higher-order building blocks: geranyl diphosphate (GPP), farsenyl diphosphate (FPP), and geranylgeranyl diphosphate (GGPP), which are the precursors of monoterpenoids (C10), sesquiterpenoids (C15), and diterpenoids (C20), respectively. Condensation of these building blocks gives rise to the precursors of sterols (C30) and carotenoids (C40). The MEP/DOXP pathway is absent in higher animals and fungi, but in green plants the MEP/DOXP and mevalonate pathways co-exist in separate cellular compartments. The MEP/DOXP pathway, operating in the plastids, is responsible for the formation of essential oil monoterpenes and linalyl acetate, some sesquiterpenes, diterpenes, and carotenoids and phytol. The mevalonate pathway, operating in the cytosol, gives rise to triterpenes, sterols, and most sesquiterpenes.

C5 isoprenoid biosynthesis, non-mevalonate pathway (module M00096, complete in this genome):
1) D-Glyceraldehyde 3-phosphate + Pyruvate <=> 1-Deoxy-D-xylulose 5-phosphate. Pyruvate + D-Glyceraldehyde 3-phosphate <=> 1-Deoxy-D-xylulose 5-phosphate + CO2 (R05636, EC 2.2.1.7). Catalysed by 1-deoxy-D-xylulose-5-phosphate synthase: dxs (D0Z67_22915), dxs (D0Z67_24840).
2) 1-Deoxy-D-xylulose 5-phosphate => 2-C-Methyl-D-erythritol 4-phosphate. 2-C-Methyl-D-erythritol 4-phosphate + NADP+ <=> 1-Deoxy-D-xylulose 5-phosphate + NADPH + H+ (R05688, EC 1.1.1.267). Catalysed by 1-deoxy-D-xylulose-5-phosphate reductoisomerase: D0Z67_21410.
3) 2-C-Methyl-D-erythritol 4-phosphate => 4-(Cytidine 5'-diphospho)-2-C-methyl-D-erythritol. 2-C-Methyl-D-erythritol 4-phosphate + CTP <=> 4-(Cytidine 5'-diphospho)-2-C-methyl-D-erythritol + Diphosphate (R05633, EC 2.7.7.60). Catalysed by 2-C-methyl-D-erythritol 4-phosphate cytidylyltransferase: D0Z67_13165.
4) 4-(Cytidine 5'-diphospho)-2-C-methyl-D-erythritol => 2-Phospho-4-(cytidine 5'-diphospho)-2-C-methyl-D-erythritol. 4-(Cytidine 5'-diphospho)-2-C-methyl-D-erythritol + ATP <=> 2-Phospho-4-(cytidine 5'-diphospho)-2-C-methyl-D-erythritol + ADP (R05634, EC 2.7.1.148). Catalysed by 4-diphosphocytidyl-2-C-methyl-D-erythritol kinase: D0Z67_11840.
5) 2-Phospho-4-(cytidine 5'-diphospho)-2-C-methyl-D-erythritol => 2-C-Methyl-D-erythritol 2,4-cyclodiphosphate. 2-Phospho-4-(cytidine 5'-diphospho)-2-C-methyl-D-erythritol <=> 2-C-Methyl-D-erythritol 2,4-cyclodiphosphate + CMP (R05637, EC 4.6.1.12). Catalysed by 2-C-methyl-D-erythritol 2,4-cyclodiphosphate synthase: D0Z67_13160.
6) 2-C-Methyl-D-erythritol 2,4-cyclodiphosphate => 1-Hydroxy-2-methyl-2-butenyl 4-diphosphate. 2-C-Methyl-D-erythritol 2,4-cyclodiphosphate + 2 Reduced ferredoxin <=> 1-Hydroxy-2-methyl-2-butenyl 4-diphosphate + H2O + 2 Oxidized ferredoxin (R08689, EC 1.17.7.1). Catalysed by (E)-4-hydroxy-3-methylbut-2-enyl-diphosphate synthase: D0Z67_21420, D0Z67_24835. Alternatively: 1-Hydroxy-2-methyl-2-butenyl 4-diphosphate + H2O + Oxidized flavodoxin <=> 2-C-Methyl-D-erythritol 2,4-cyclodiphosphate + Reduced flavodoxin (R10859, EC 1.17.7.3). Catalysed by (E)-4-hydroxy-3-methylbut-2-enyl-diphosphate synthase: D0Z67_21420, D0Z67_24835.
7) 1-Hydroxy-2-methyl-2-butenyl 4-diphosphate => Isopentenyl diphosphate. 1-Hydroxy-2-methyl-2-butenyl 4-diphosphate + 2 Reduced ferredoxin + 2 H+ <=> Isopentenyl diphosphate + 2 Oxidized ferredoxin + H2O (R05884, EC 1.17.7.4). Catalysed by 4-hydroxy-3-methylbut-2-en-1-yl diphosphate reductase: D0Z67_18785.
8) Isopentenyl diphosphate <=> Dimethylallyl diphosphate (R01123, EC 5.3.3.2). Catalysed by isopentenyl-diphosphate Delta-isomerase: D0Z67_24750.

C10-C20 isoprenoid biosynthesis, bacteria (module M00364, complete in this genome):
1) Dimethylallyl diphosphate + Isopentenyl diphosphate => Geranyl diphosphate. Dimethylallyl diphosphate + Isopentenyl diphosphate <=> Diphosphate + Geranyl diphosphate (R01658, EC 2.5.1.1). Catalysed by geranylgeranyl diphosphate synthase, type I: D0Z67_19670, D0Z67_24815, D0Z67_00675.
2) Geranyl diphosphate + Isopentenyl diphosphate => trans,trans-Farnesyl diphosphate. Geranyl diphosphate + Isopentenyl diphosphate <=> Diphosphate + trans,trans-Farnesyl diphosphate (R02003, EC 2.5.1.10). Catalysed by geranylgeranyl diphosphate synthase, type I: D0Z67_19670, D0Z67_24815, D0Z67_00675.
3) trans,trans-Farnesyl diphosphate + Isopentenyl diphosphate => Geranylgeranyl diphosphate. trans,trans-Farnesyl diphosphate + Isopentenyl diphosphate <=> Diphosphate + Geranylgeranyl diphosphate (R02061, EC 2.5.1.29). Catalysed by geranylgeranyl diphosphate synthase, type I: D0Z67_19670, D0Z67_24815, D0Z67_00675.

Further reactions:
  Acetyl-CoA <=> Acetoacetyl-CoA. 2 Acetyl-CoA <=> CoA + Acetoacetyl-CoA (R00238, EC 2.3.1.9). Catalysed by acetyl-CoA C-acetyltransferase: D0Z67_20135, D0Z67_24625, D0Z67_11480.
  trans-Anhydromevalonate 5-phosphate => Isopentenyl phosphate. trans-Anhydromevalonate 5-phosphate <=> Isopentenyl phosphate + CO2 (R12895, EC 4.1.1.126). Catalysed by flavin prenyltransferase: D0Z67_16700.
  Geranyl diphosphate + Isopentenyl diphosphate => 2-cis,6-trans-Farnesyl diphosphate. Geranyl diphosphate + Isopentenyl diphosphate <=> 2-cis,6-trans-Farnesyl diphosphate + Diphosphate (R08528, EC 2.5.1.68). Catalysed by short-chain Z-isoprenyl diphosphate synthase: D0Z67_18665, D0Z67_28165.
  1-Hydroxy-2-methyl-2-butenyl 4-diphosphate => Dimethylallyl diphosphate. Dimethylallyl diphosphate + 2 Oxidized ferredoxin + H2O <=> 1-Hydroxy-2-methyl-2-butenyl 4-diphosphate + 2 Reduced ferredoxin + 2 H+ (R08210, EC 1.17.7.4). Catalysed by 4-hydroxy-3-methylbut-2-en-1-yl diphosphate reductase: D0Z67_18785.
  trans,trans-Farnesyl diphosphate => di-trans,poly-cis-Undecaprenyl diphosphate. trans,trans-Farnesyl diphosphate + 8 Isopentenyl diphosphate <=> di-trans,poly-cis-Undecaprenyl diphosphate + 8 Diphosphate (R06447, EC 2.5.1.31). Catalysed by undecaprenyl diphosphate synthase: D0Z67_08960.

Compounds on the reference map, across all species:
Pyruvate; Acetyl-CoA; D-Glyceraldehyde 3-phosphate; Isopentenyl diphosphate; Dimethylallyl diphosphate; Acetoacetyl-CoA; Geranyl diphosphate; Geranylgeranyl diphosphate; (S)-3-Hydroxy-3-methylglutaryl-CoA; (R)-Mevalonate; trans,trans-Farnesyl diphosphate; (R)-5-Phosphomevalonate; (2E,6E)-Farnesol; (R)-5-Diphosphomevalonate; all-trans-Hexaprenyl diphosphate; cis-1,4-Polyisoprene; 2-trans,6-trans-Farnesal; all-trans-Nonaprenyl diphosphate; all-trans-Octaprenyl diphosphate; all-trans-Heptaprenyl diphosphate; Protein C-terminal S-farnesyl-L-cysteine; di-trans,poly-cis-Undecaprenyl diphosphate; Protein C-terminal S-farnesyl-L-cysteine methyl ester; Phytyl diphosphate; ditrans,polycis-Polyprenyl diphosphate; Polyprenol; 2-C-Methyl-D-erythritol 4-phosphate; 4-(Cytidine 5'-diphospho)-2-C-methyl-D-erythritol; 2-Phospho-4-(cytidine 5'-diphospho)-2-C-methyl-D-erythritol; 1-Deoxy-D-xylulose 5-phosphate; 2-C-Methyl-D-erythritol 2,4-cyclodiphosphate; 1-Hydroxy-2-methyl-2-butenyl 4-diphosphate; Isoprene; 2-cis,6-trans-Farnesyl diphosphate; all-trans-Decaprenyl diphosphate; trans,octacis-Decaprenyl diphosphate; Farnesylcysteine; 2-cis,6-cis-Farnesyl diphosphate; tritrans,heptacis-Undecaprenyl diphosphate; trans,polycis-Polyprenyl diphosphate; S-Farnesyl protein; trans,trans-Farnesyl phosphate; Isopentenyl phosphate; (R)-Mevalonate 3-phosphate; (R)-Mevalonate 3,5-bisphosphate; trans-Anhydromevalonate 5-phosphate

Modules complete in this genome:
  C10-C20 isoprenoid biosynthesis, bacteria (M00364)
  C10-C20 isoprenoid biosynthesis, archaea (M00365)
  C5 isoprenoid biosynthesis, non-mevalonate pathway (M00096)

Related pathways:
  Glycolysis / Gluconeogenesis; Ubiquinone and other terpenoid-quinone biosynthesis; Cysteine and methionine metabolism; Carotenoid biosynthesis; Sesquiterpenoid and triterpenoid biosynthesis
